Anaplerotic Reactions in Leifsonia xyli SE134
Subsystem of EMBL GEMs Leifsonia xyli SE134, a genome-scale metabolic model of Leifsonia xyli SE134. It holds 4 reactions and 4 genes.
The model file names no subsystems; reactions are grouped by the subsystem or pathway that their identifiers have in BiGG, VMH, KEGG or MetaCyc, so a group may be only a fragment of its pathway.

1. Isocitrate lyase (ICL), EC 4.1.3.1
   Isocitrate => Glyoxylate + Succinate  (cytosol)
   Genes: WP_064111749.1

2. Malate synthase (MALS), EC 2.3.3.9
   Acetyl-CoA + Glyoxylate + H2O => Coenzyme A + H+ + L-Malate  (cytosol)
   Genes: WP_064109434.1

3. Inorganic diphosphatase (PPA), EC 3.6.1.1
   H2O + Diphosphate => H+ + 2 Phosphate  (cytosol)
   Genes: WP_064109921.1

4. Phosphoenolpyruvate carboxykinase (PPCK), EC 4.1.1.49
   ATP + Oxaloacetate => ADP + CO2 + Phosphoenolpyruvate  (cytosol)
   Genes: WP_064111088.1

Genes: WP_064111749.1, WP_064109434.1, WP_064109921.1, WP_064111088.1